PpGpp biosynthesis in Nocardiopsis mwathae

Class: Purine metabolism. Proteins placed by automatic annotation (unreviewed entries).

Sub-pathway: ppGpp from GTP
Step 1 of 2: GTP diphosphokinase (EC 2.7.6.5). Genes: HNR23_001109 (A0A7X0D5E6)
  GTP + ATP = guanosine 3'-diphosphate 5'-triphosphate + AMP [RHEA:22088]
